Organism: Linum usitatissimum
Source: PlantRegMap
Method: promoter scan with the factor's binding motif, no further support

Genes with the motif in their promoter (688):
Lus10000169.g, Lus10000189.g, Lus10000249.g, Lus10000333.g, Lus10000513.g, Lus10000540.g, Lus10000541.g, Lus10000609.g, Lus10000684.g, Lus10000697.g, Lus10000788.g, Lus10000825.g, Lus10000874.g, Lus10000892.g, Lus10001127.g, Lus10001216.g, Lus10001358.g, Lus10001430.g, Lus10001489.g, Lus10001539.g, Lus10001559.g, Lus10001914.g, Lus10001919.g, Lus10001980.g, Lus10001988.g,
Lus10002041.g, Lus10002063.g, Lus10002098.g, Lus10002109.g, Lus10002116.g, Lus10002192.g, Lus10002281.g, Lus10002290.g, Lus10002340.g, Lus10002384.g, Lus10002388.g, Lus10002400.g, Lus10002409.g, Lus10002414.g, Lus10002424.g, Lus10002525.g, Lus10002610.g, Lus10002621.g, Lus10002706.g, Lus10002714.g, Lus10002753.g, Lus10002764.g, Lus10002822.g, Lus10002841.g, Lus10002913.g,
Lus10002971.g, Lus10003002.g, Lus10003022.g, Lus10003023.g, Lus10003075.g, Lus10003120.g, Lus10003157.g, Lus10003201.g, Lus10003244.g, Lus10003293.g, Lus10003438.g, Lus10003445.g, Lus10003480.g, Lus10003569.g, Lus10003623.g, Lus10003717.g, Lus10003741.g, Lus10003821.g, Lus10003870.g, Lus10003950.g, Lus10003962.g, Lus10003990.g, Lus10004049.g, Lus10004120.g, Lus10004133.g,
Lus10004144.g, Lus10004155.g, Lus10004207.g, Lus10004325.g, Lus10004414.g, Lus10004600.g, Lus10004678.g, Lus10004685.g, Lus10004730.g, Lus10004820.g, Lus10004893.g, Lus10005189.g, Lus10005332.g, Lus10005333.g, Lus10005402.g, Lus10005484.g, Lus10005604.g, Lus10005848.g, Lus10005901.g, Lus10005985.g, Lus10006048.g, Lus10006053.g, Lus10006175.g, Lus10006238.g, Lus10006287.g,
Lus10006304.g, Lus10006313.g, Lus10006314.g, Lus10006331.g, Lus10006338.g, Lus10006440.g, Lus10006511.g, Lus10006584.g, Lus10006690.g, Lus10006714.g, Lus10006724.g, Lus10006734.g, Lus10006750.g, Lus10006962.g, Lus10007051.g, Lus10007120.g, Lus10007133.g, Lus10007167.g, Lus10007381.g, Lus10007477.g, Lus10007480.g, Lus10007485.g, Lus10008339.g, Lus10008342.g, Lus10008344.g,
Lus10008419.g, Lus10008432.g, Lus10008457.g, Lus10008476.g, Lus10008486.g, Lus10008674.g, Lus10008680.g, Lus10008812.g, Lus10008830.g, Lus10008847.g, Lus10008848.g, Lus10008920.g, Lus10008978.g, Lus10008979.g, Lus10009008.g, Lus10009056.g, Lus10009069.g, Lus10009184.g, Lus10009217.g, Lus10009236.g, Lus10009260.g, Lus10009275.g, Lus10009348.g, Lus10009388.g, Lus10009543.g,
Lus10009739.g, Lus10009750.g, Lus10009785.g, Lus10009863.g, Lus10009882.g, Lus10009917.g, Lus10009932.g, Lus10009991.g, Lus10010019.g, Lus10010113.g, Lus10010210.g, Lus10010384.g, Lus10010405.g, Lus10010447.g, Lus10010579.g, Lus10010591.g, Lus10010818.g, Lus10010830.g, Lus10010868.g, Lus10011053.g, Lus10011056.g, Lus10011293.g, Lus10011307.g, Lus10011353.g, Lus10011381.g,
Lus10011476.g, Lus10011499.g, Lus10011500.g, Lus10011508.g, Lus10011551.g, Lus10011642.g, Lus10011723.g, Lus10011771.g, Lus10011795.g, Lus10012487.g, Lus10012537.g, Lus10012625.g, Lus10012722.g, Lus10012798.g, Lus10012799.g, Lus10012933.g, Lus10012952.g, Lus10013035.g, Lus10013079.g, Lus10013085.g, Lus10013192.g, Lus10013295.g, Lus10013352.g, Lus10013366.g, Lus10013387.g,
Lus10013562.g, Lus10013587.g, Lus10013754.g, Lus10013766.g, Lus10013806.g, Lus10013856.g, Lus10013902.g, Lus10013949.g, Lus10013972.g, Lus10013992.g, Lus10014020.g, Lus10014212.g, Lus10014250.g, Lus10014482.g, Lus10014489.g, Lus10014517.g, Lus10014645.g, Lus10014760.g, Lus10014818.g, Lus10014927.g, Lus10014994.g, Lus10015022.g, Lus10015031.g, Lus10015032.g, Lus10015147.g,
Lus10015173.g, Lus10015397.g, Lus10015684.g, Lus10015718.g, Lus10015720.g, Lus10015812.g, Lus10015886.g, Lus10015891.g, Lus10016255.g, Lus10016297.g, Lus10016336.g, Lus10016355.g, Lus10016391.g, Lus10016397.g, Lus10016422.g, Lus10016433.g, Lus10016486.g, Lus10016501.g, Lus10016627.g, Lus10016839.g, Lus10016842.g, Lus10016857.g, Lus10016866.g, Lus10016893.g, Lus10016989.g,
Lus10017051.g, Lus10017183.g, Lus10017197.g, Lus10017271.g, Lus10017308.g, Lus10017408.g, Lus10017529.g, Lus10017544.g, Lus10017553.g, Lus10017628.g, Lus10017642.g, Lus10017690.g, Lus10017803.g, Lus10017835.g, Lus10017849.g, Lus10017970.g, Lus10017975.g, Lus10017989.g, Lus10018081.g, Lus10018280.g, Lus10018313.g, Lus10018592.g, Lus10018614.g, Lus10018622.g, Lus10018661.g,
Lus10018696.g, Lus10018724.g, Lus10018766.g, Lus10018789.g, Lus10018935.g, Lus10018981.g, Lus10018982.g, Lus10019077.g, Lus10019078.g, Lus10019081.g, Lus10019222.g, Lus10019267.g, Lus10019342.g, Lus10019408.g, Lus10019502.g, Lus10019676.g, Lus10019680.g, Lus10019698.g, Lus10019730.g, Lus10019776.g, Lus10019789.g, Lus10019890.g, Lus10019931.g, Lus10020070.g, Lus10020089.g,
Lus10020108.g, Lus10020199.g, Lus10020272.g, Lus10020333.g, Lus10020337.g, Lus10020364.g, Lus10020481.g, Lus10020582.g, Lus10020583.g, Lus10020585.g, Lus10020613.g, Lus10020675.g, Lus10020687.g, Lus10020692.g, Lus10020696.g, Lus10020710.g, Lus10020717.g, Lus10020772.g, Lus10020783.g, Lus10020788.g, Lus10020847.g, Lus10020864.g, Lus10020973.g, Lus10020981.g, Lus10021018.g,
Lus10021021.g, Lus10021028.g, Lus10021039.g, Lus10021063.g, Lus10021083.g, Lus10021113.g, Lus10021148.g, Lus10021236.g, Lus10021259.g, Lus10021537.g, Lus10021584.g, Lus10021585.g, Lus10021719.g, Lus10021801.g, Lus10021850.g, Lus10021910.g, Lus10021961.g, Lus10022260.g, Lus10022274.g, Lus10022304.g, Lus10022326.g, Lus10022362.g, Lus10022371.g, Lus10022466.g, Lus10022592.g,
Lus10022643.g, Lus10022657.g, Lus10022749.g, Lus10022774.g, Lus10022821.g, Lus10022862.g, Lus10022879.g, Lus10022929.g, Lus10023113.g, Lus10023140.g, Lus10023270.g, Lus10023298.g, Lus10023382.g, Lus10023491.g, Lus10023525.g, Lus10023605.g, Lus10023692.g, Lus10023720.g, Lus10023832.g, Lus10023927.g, Lus10023982.g, Lus10024062.g, Lus10024234.g, Lus10024336.g, Lus10024402.g,
Lus10024557.g, Lus10024684.g, Lus10024685.g, Lus10024961.g, Lus10025053.g, Lus10025102.g, Lus10025171.g, Lus10025561.g, Lus10025586.g, Lus10025628.g, Lus10025685.g, Lus10025706.g, Lus10025949.g, Lus10026160.g, Lus10026187.g, Lus10026214.g, Lus10026238.g, Lus10026244.g, Lus10026297.g, Lus10026325.g, Lus10026353.g, Lus10026357.g, Lus10026365.g, Lus10026561.g, Lus10026781.g,
Lus10026809.g, Lus10026999.g, Lus10027049.g, Lus10027054.g, Lus10027091.g, Lus10027096.g, Lus10027098.g, Lus10027115.g, Lus10027133.g, Lus10027157.g, Lus10027165.g, Lus10027175.g, Lus10027253.g, Lus10027270.g, Lus10027391.g, Lus10027397.g, Lus10027428.g, Lus10027443.g, Lus10027455.g, Lus10027509.g, Lus10027531.g, Lus10027611.g, Lus10027612.g, Lus10027728.g, Lus10027741.g,
Lus10027836.g, Lus10027890.g, Lus10027893.g, Lus10027895.g, Lus10027985.g, Lus10028034.g, Lus10028167.g, Lus10028180.g, Lus10028269.g, Lus10028291.g, Lus10028355.g, Lus10028393.g, Lus10028509.g, Lus10028520.g, Lus10028565.g, Lus10028741.g, Lus10028772.g, Lus10028954.g, Lus10029047.g, Lus10029095.g, Lus10029125.g, Lus10029292.g, Lus10029395.g, Lus10029407.g, Lus10029411.g,
Lus10029516.g, Lus10029593.g, Lus10029637.g, Lus10029683.g, Lus10029817.g, Lus10029823.g, Lus10029848.g, Lus10029997.g, Lus10030076.g, Lus10030126.g, Lus10030169.g, Lus10030227.g, Lus10030253.g, Lus10030287.g, Lus10030292.g, Lus10030322.g, Lus10030334.g, Lus10030396.g, Lus10030518.g, Lus10030552.g, Lus10030553.g, Lus10030581.g, Lus10030695.g, Lus10030696.g, Lus10030769.g,
Lus10030908.g, Lus10030942.g, Lus10030944.g, Lus10030965.g, Lus10031014.g, Lus10031047.g, Lus10031182.g, Lus10031185.g, Lus10031201.g, Lus10031288.g, Lus10031307.g, Lus10031322.g, Lus10031334.g, Lus10031376.g, Lus10031474.g, Lus10031492.g, Lus10031494.g, Lus10031666.g, Lus10031685.g, Lus10031698.g, Lus10031761.g, Lus10031893.g, Lus10031905.g, Lus10031958.g, Lus10031970.g,
Lus10032016.g, Lus10032088.g, Lus10032161.g, Lus10032170.g, Lus10032206.g, Lus10032210.g, Lus10032329.g, Lus10032473.g, Lus10032499.g, Lus10032518.g, Lus10032546.g, Lus10032592.g, Lus10032600.g, Lus10032682.g, Lus10032706.g, Lus10032922.g, Lus10032946.g, Lus10033074.g, Lus10033202.g, Lus10033232.g, Lus10033246.g, Lus10033268.g, Lus10033271.g, Lus10033290.g, Lus10033327.g,
Lus10033350.g, Lus10033373.g, Lus10033524.g, Lus10033567.g, Lus10033646.g, Lus10033684.g, Lus10033880.g, Lus10033920.g, Lus10033970.g, Lus10033979.g, Lus10034062.g, Lus10034075.g, Lus10034113.g, Lus10034153.g, Lus10034217.g, Lus10034390.g, Lus10034530.g, Lus10034540.g, Lus10034641.g, Lus10034738.g, Lus10034804.g, Lus10034820.g, Lus10034835.g, Lus10034855.g, Lus10035098.g,
Lus10035121.g, Lus10035133.g, Lus10035196.g, Lus10035219.g, Lus10035271.g, Lus10035350.g, Lus10035351.g, Lus10035434.g, Lus10035605.g, Lus10035762.g, Lus10035793.g, Lus10035956.g, Lus10036038.g, Lus10036049.g, Lus10036090.g, Lus10036091.g, Lus10036098.g, Lus10036132.g, Lus10036185.g, Lus10036189.g, Lus10036252.g, Lus10036301.g, Lus10036326.g, Lus10036342.g, Lus10036465.g,
Lus10036490.g, Lus10036588.g, Lus10036589.g, Lus10036711.g, Lus10036713.g, Lus10036914.g, Lus10036948.g, Lus10037013.g, Lus10037071.g, Lus10037135.g, Lus10037216.g, Lus10037268.g, Lus10037367.g, Lus10037374.g, Lus10037497.g, Lus10037691.g, Lus10037874.g, Lus10037883.g, Lus10037900.g, Lus10037916.g, Lus10037986.g, Lus10038006.g, Lus10038024.g, Lus10038056.g, Lus10038082.g,
Lus10038118.g, Lus10038137.g, Lus10038405.g, Lus10038549.g, Lus10038560.g, Lus10038619.g, Lus10038643.g, Lus10038644.g, Lus10038662.g, Lus10038711.g, Lus10038715.g, Lus10038804.g, Lus10038816.g, Lus10038902.g, Lus10038934.g, Lus10038977.g, Lus10038984.g, Lus10039030.g, Lus10039236.g, Lus10039259.g, Lus10039274.g, Lus10039350.g, Lus10039456.g, Lus10039471.g, Lus10039514.g,
Lus10039524.g, Lus10039560.g, Lus10039667.g, Lus10039685.g, Lus10039815.g, Lus10039825.g, Lus10039856.g, Lus10040021.g, Lus10040059.g, Lus10040152.g, Lus10040217.g, Lus10040231.g, Lus10040283.g, Lus10040395.g, Lus10040411.g, Lus10040458.g, Lus10040491.g, Lus10040526.g, Lus10040723.g, Lus10040725.g, Lus10040745.g, Lus10040861.g, Lus10040872.g, Lus10040885.g, Lus10040900.g,
Lus10040927.g, Lus10040979.g, Lus10041065.g, Lus10041074.g, Lus10041230.g, Lus10041254.g, Lus10041331.g, Lus10041345.g, Lus10041359.g, Lus10041398.g, Lus10041572.g, Lus10041591.g, Lus10041671.g, Lus10041816.g, Lus10041884.g, Lus10042090.g, Lus10042108.g, Lus10042111.g, Lus10042137.g, Lus10042185.g, Lus10042247.g, Lus10042251.g, Lus10042301.g, Lus10042306.g, Lus10042342.g,
Lus10042374.g, Lus10042390.g, Lus10042419.g, Lus10042531.g, Lus10042808.g, Lus10042996.g, Lus10043194.g, Lus10043303.g, Lus10043350.g, Lus10043398.g, Lus10043434.g, Lus10043470.g, Lus10043471.g

Regulon: Lus10009435.g targets
